A KEGG organism pathway
Organism: Octadecabacter antarcticus (Prokaryotes > Bacteria > Alphaproteobacteria > Octadecabacter)
The steps and any description are KEGG's general ones. This genome's genes are matched to them by orthology.

Reactions
- L-Tyrosine <=> 3-(4-Hydroxyphenyl)pyruvate. L-Tyrosine + 2-Oxoglutarate <=> 3-(4-Hydroxyphenyl)pyruvate + L-Glutamate (R00734, EC 2.6.1.1, 2.6.1.9). Catalysed by aspartate aminotransferase: aatA (OAN307_c15610); aspartate aminotransferase: tyrB (OAN307_c05340); histidinol-phosphate aminotransferase: hisC (OAN307_c40610), OAN307_c34540.
- 3,4-Dihydroxy-L-phenylalanine => Dopamine. 3,4-Dihydroxy-L-phenylalanine <=> Dopamine + CO2 (R02080, EC 4.1.1.28). Catalysed by aromatic-L-amino-acid/L-tryptophan decarboxylase: OAN307_c37540.
- L-Tyrosine => Tyramine. L-Tyrosine <=> Tyramine + CO2 (R00736, EC 4.1.1.28). Catalysed by aromatic-L-amino-acid/L-tryptophan decarboxylase: OAN307_c37540.
- 3-Fumarylpyruvate => Pyruvate + Fumarate. 3-Fumarylpyruvate + H2O <=> Fumarate + Pyruvate (R01085, EC 3.7.1.20). Catalysed by fumarylpyruvate hydrolase: OAN307_c05930.
- 2,4-Dihydroxyhept-2-enedioate => Succinate semialdehyde. Succinate semialdehyde + Pyruvate <=> 2,4-Dihydroxyhept-2-enedioate (R01647, EC 4.1.2.52). Catalysed by 4-hydroxy-2-oxoheptanedioate aldolase: hpcH (OAN307_c20010), yfaU (OAN307_c23800).
- Succinate semialdehyde => Succinate. Succinate semialdehyde + NAD+ + H2O <=> Succinate + NADH + H+ (R00713, EC 1.2.1.16). Catalysed by succinate-semialdehyde dehydrogenase / glutarate-semialdehyde dehydrogenase: gabD3 (OAN307_c07850), gabD2 (OAN307_c06810), OAN307_c20020, gabD4 (OAN307_c19310), gabD1 (OAN307_c35000).
- Succinate semialdehyde => Succinate. Succinate semialdehyde + NADP+ + H2O <=> Succinate + NADPH + H+ (R00714, EC 1.2.1.16, 1.2.1.79). Catalysed by succinate-semialdehyde dehydrogenase / glutarate-semialdehyde dehydrogenase: gabD3, gabD2, OAN307_c20020, gabD4, gabD1.
- 3,4-Dihydroxyphenylethyleneglycol <=> 3,4-Dihydroxymandelaldehyde. 3,4-Dihydroxyphenylethyleneglycol + NAD+ <=> 3,4-Dihydroxymandelaldehyde + NADH + H+ (R04880, EC 1.1.1.1). Catalysed by S-(hydroxymethyl)glutathione dehydrogenase / alcohol dehydrogenase: adhI (OAN307_c20620), OAN307_c39860.

This pathway is Tyrosine metabolism - Octadecabacter antarcticus.
KEGG pathway oat00350
Class: Metabolism > Amino acid metabolism
